Methylglyoxal Metabolism in Leptospira biflexa serovar Patoc strain Patoc 1 Paris
Subsystem of EMBL GEMs Leptospira biflexa serovar Patoc strain Patoc 1 Paris, a genome-scale metabolic model of Leptospira biflexa serovar Patoc strain Patoc 1 Paris. It holds 5 reactions and 6 genes.
The model file names no subsystems; reactions are grouped by the subsystem or pathway that their identifiers have in BiGG, VMH, KEGG or MetaCyc, so a group may be only a fragment of its pathway.

1. Methylglyoxal synthase, EC 4.2.3.3
   Dihydroxyacetone phosphate → Methylglyoxal + Phosphate  (cytosol)
   Genes: WP_041769825.1 (can also be spontaneous)

2. Aldose reductase (methylglyoxal), EC 1.1.1.-
   H+ + Methylglyoxal + NADPH → Acetol + NADP+  (cytosol)
   Genes: WP_012390249.1

3. L-Lactaldehyde:NADP+ 1-oxidoreductase, EC 1.2.1.49
   H+ + Methylglyoxal + NADPH → L-Lactaldehyde + NADP+  (cytosol)
   Genes: WP_041770078.1

4. Lactoylglutathione lyase, EC 4.4.1.5
   Reduced glutathione + Methylglyoxal → (R)-S-Lactoylglutathione  (cytosol)
   Genes: WP_012387780.1

5. Hydroxyacylglutathione hydrolase, EC 3.1.2.6
   H2O + (R)-S-Lactoylglutathione → Reduced glutathione + H+ + D-Lactate  (cytosol)
   Genes: WP_012388881.1 or WP_012389569.1